Organism: Cellulomonas marina. Proteins placed by automatic annotation (unreviewed entries).

Sub-pathway: D-glyceraldehyde 3-phosphate and beta-D-fructose 6-phosphate from D-ribose 5-phosphate and D-xylulose 5-phosphate (non-oxidative stage)
Step 2 of 3: transaldolase (EC 2.2.1.2). Genes: tal (SAMN05421867_11367, A0A1I1A1B0)
  D-sedoheptulose 7-phosphate + D-glyceraldehyde 3-phosphate = D-erythrose 4-phosphate + beta-D-fructose 6-phosphate [RHEA:17053]

Sub-pathway: D-ribulose 5-phosphate from D-glucose 6-phosphate (oxidative stage)
Step 1 of 3: glucose-6-phosphate dehydrogenase (NADP(+)) (EC 1.1.1.49); glucose-6-phosphate dehydrogenase [NAD(P)(+)] (EC 1.1.1.363). Genes: zwf (SAMN05421867_11156, A0A1I0ZKG3), zwf (SAMN05421867_11368, A0A1I0ZXX6)
  D-glucose 6-phosphate + NADP(+) = 6-phospho-D-glucono-1,5-lactone + NADPH + H(+) [RHEA:15841]
Step 2 of 3: 6-phosphogluconolactonase (EC 3.1.1.31). Genes: pgl (SAMN05421867_11370, A0A1I0ZWU1)
  6-phospho-D-glucono-1,5-lactone + H2O = 6-phospho-D-gluconate + H(+) [RHEA:12556]
Step 3 of 3: phosphogluconate dehydrogenase (NADP(+)-dependent, decarboxylating) (EC 1.1.1.44). Genes: SAMN05421867_101149 (A0A1I0V444)
  6-phospho-D-gluconate + NADP(+) = D-ribulose 5-phosphate + CO2 + NADPH [RHEA:10116]

Pathway: pentose phosphate pathway (carbohydrate degradation) in Cellulomonas marina.
